Organism: Naasia lichenicola. Proteins placed by automatic annotation (unreviewed entries).

Sub-pathway: dUMP from dCTP
Step 1 of 1: dCTP deaminase (dUMP-forming) (EC 3.5.4.30). Genes: dcd (E6C64_12475, A0A4S4FGX6)
  dCTP + 2 H2O = dUMP + NH4(+) + diphosphate [RHEA:19205]

Sub-pathway: dUMP from dCTP (dUTP route)
Step 2 of 2: dUTP diphosphatase (EC 3.6.1.23). Genes: dut (E6C64_00995, A0A4V3WTR6)
  dUTP + H2O = dUMP + diphosphate + H(+) [RHEA:10248]

Pathway: dUMP biosynthesis (pyrimidine metabolism) in Naasia lichenicola.
